# Protein modification > phosphorylation > protein aspartate phosphatase superfamily > FCP phosphatase families > subcluster H/CPL1-2 phosphatase

Organism: Zoysia japonica ssp. nagirizaki
Source: MapMan bin assignment (PLAZA 5.0)

Genes assigned to this bin (3):
- Zjn_sc00007.1.g11230.1.am.mkhc
- Zjn_sc00009.1.g05980.1.sm.mkhc
- Zjn_sc00034.1.g06330.1.sm.mkhc

Identifier: 18.4.26.1.5
Parent bin: Protein modification > phosphorylation > protein aspartate phosphatase superfamily > FCP phosphatase families
